Valine, leucine, and isoleucine metabolism in Sphingopyxis baekryungensis DSM 16222
Subsystem of EMBL GEMs Sphingopyxis baekryungensis DSM 16222, a genome-scale metabolic model of Sphingopyxis baekryungensis DSM 16222. It holds 17 reactions and 15 genes.
The model file names no subsystems; reactions are grouped by the subsystem or pathway that their identifiers have in BiGG, VMH, KEGG or MetaCyc, so a group may be only a fragment of its pathway.

reaction | equation | compartment | EC | gene rule | PMID
ACLS: Acetolactate synthase | H+ + 2 Pyruvate -> (S)-2-Acetolactate + CO2 | cytosol | 2.2.1.6 | WP_022673846.1 | -
KARA1: Ketol-acid reductoisomerase (2,3-dihydroxy-3-methylbutanoate) | (R)-2,3-Dihydroxy-3-methylbutanoate + NADP+ <-> (S)-2-Acetolactate + H+ + NADPH | cytosol | 1.1.1.86 | WP_022673515.1 | -
DHAD1: Dihydroxy-acid dehydratase (2,3-dihydroxy-3-methylbutanoate) | (R)-2,3-Dihydroxy-3-methylbutanoate -> 3-Methyl-2-oxobutanoate + H2O | cytosol | 4.2.1.9 | WP_022672324.1 or WP_022673092.1 or WP_022673514.1 | -
IPPS: 2-isopropylmalate synthase | 3-Methyl-2-oxobutanoate + Acetyl-CoA + H2O -> 3-Carboxy-3-hydroxy-4-methylpentanoate + CoA + H+ | cytosol | 2.3.3.13 | WP_084489124.1 | -
IPPMIb: 2-isopropylmalate hydratase | 2-Isopropylmaleate + H2O <-> 3-Carboxy-3-hydroxy-4-methylpentanoate | cytosol | 4.2.1.33 | WP_022673519.1 or (WP_022673519.1 and WP_022673520.1) | -
VALDHr: Valine dehydrogenase | H2O + NAD+ + L-Valine <-> 3-Methyl-2-oxobutanoate + H+ + NADH + Ammonium | cytosol | 1.4.1.23, 1.4.1.9 | WP_022672733.1 | -
VALTA: Valine transaminase | 2-Oxoglutarate + L-Valine <-> 3-Methyl-2-oxobutanoate + L-Glutamate | cytosol | 2.6.1.6 | WP_022672168.1 or WP_022673868.1 | -
ILETA: Isoleucine transaminase | 2-Oxoglutarate + L-Isoleucine <-> (S)-3-Methyl-2-oxopentanoate + L-Glutamate | cytosol | 2.6.1.42 | WP_022672168.1 | -
LEUTA: Leucine transaminase | 2-Oxoglutarate + L-Leucine <-> 4-Methyl-2-oxopentanoate + L-Glutamate | cytosol | 2.6.1.67 | WP_022672168.1 or WP_022673868.1 | -
LLEUDr: L leucine dehydrogenase | H2O + L-Leucine + NAD+ <-> 4-Methyl-2-oxopentanoate + H+ + NADH + Ammonium | cytosol | 1.4.1.9 | WP_022672733.1 | -
IPMD: 3-isopropylmalate dehydrogenase | 3-Carboxy-2-hydroxy-4-methylpentanoate + NAD+ -> 3-Carboxy-4-methyl-2-oxopentanoate + H+ + NADH | cytosol | 1.1.1.85 | WP_022673521.1 | -
OMCDC: 2-Oxo-4-methyl-3-carboxypentanoate decarboxylation | 3-Carboxy-4-methyl-2-oxopentanoate + H+ -> 4-Methyl-2-oxopentanoate + CO2 | cytosol | 1.1.1.85 | WP_022673521.1 (can also be spontaneous) | -
IPPMIa: 3-isopropylmalate dehydratase | 3-Carboxy-2-hydroxy-4-methylpentanoate <-> 2-Isopropylmaleate + H2O | cytosol | 4.2.1.33 | WP_022673519.1 or (WP_022673519.1 and WP_022673520.1) | -
THRD_L: L-threonine deaminase | L-Threonine -> 2-Oxobutanoate + Ammonium | cytosol | 4.3.1.19 | WP_022673107.1 or WP_051137203.1 | -
ACHBS: 2-aceto-2-hydroxybutanoate synthase | 2-Oxobutanoate + H+ + Pyruvate -> (S)-2-Aceto-2-hydroxybutanoate + CO2 | cytosol | 2.2.1.6 | WP_022673846.1 | -
KARA2: Ketol-acid reductoisomerase (2-Acetolactate) | (S)-2-Aceto-2-hydroxybutanoate + H+ + NADPH <-> (R)-2,3-Dihydroxy-3-methylpentanoate + NADP+ | cytosol | 1.1.1.86 | WP_022672237.1 or WP_022673515.1 | -
DHAD2: Dihydroxy-acid dehydratase (2,3-dihydroxy-3-methylpentanoate) | (R)-2,3-Dihydroxy-3-methylpentanoate -> (S)-3-Methyl-2-oxopentanoate + H2O | cytosol | 4.2.1.9 | WP_022672324.1 or WP_022673092.1 or WP_022673514.1 | -